A KEGG organism pathway
Organism: Gloeomargaritales cyanobacterium VI4D9 (Prokaryotes > Bacteria > Cyanobacteriota > unclassified Gloeomargaritales)
Derived from the reference map by orthology, which does not show that the pathway is active here.
Only part of this genome's gene assignments is listed here.

## Reactions
- Dolichyl phosphate D-mannose + [Protein]-L-serine <=> Dolichyl phosphate + G13027 (R07620, EC 2.4.1.109). Catalysed by dolichyl-phosphate-mannose-protein mannosyltransferase: LQF76_01460.

Name of this pathway: Other types of O-glycan biosynthesis - Gloeomargaritales cyanobacterium VI4D9
KEGG pathway gcy00514
Class: Metabolism > Glycan biosynthesis and metabolism
